Organism: Brachypodium distachyon
Source: BrachypodiumCyc table of 20230103 (computationally predicted pathway/genome database)

Reactions in order:
1. ATP + L-methionine + H2O => S-adenosyl-L-methionine + phosphate + diphosphate (EC 2.5.1.6)
   enzyme: methionine adenosyltransferase, encoded by Bradi2g11250, Bradi2g12150, Bradi2g12160
2. S-adenosyl-L-methionine => 3 H+ + L-nicotianamine + 3 S-methyl-5'-thioadenosine (EC 2.5.1.43)
   enzyme: nicotianamine synthase, encoded by Bradi1g17090, Bradi1g64487, Bradi1g64500, Bradi3g10520, Bradi3g21042, Bradi3g45350
3. L-nicotianamine + 2-oxoglutarate <=> L-glutamate + 3''-deamino-3''-oxonicotianamine (EC 2.6.1.80)
   enzyme: nicotianamine transferase, encoded by Bradi1g41740, Bradi3g11430, Bradi4g11580, Bradi4g16430, Bradi4g16440
4. 3''-deamino-3''-oxonicotianamine + NAD(P)H + H+ => 2'-deoxymugineate + NAD(P)+ (EC 1.1.1.285)
   enzyme: 3′′-deamino-3′′-oxonicotianamine reductase, encoded by Bradi1g68740, Bradi5g00650, Bradi5g11620, Bradi5g11630

Genes (18): Bradi2g11250, Bradi2g12150, Bradi2g12160, Bradi1g17090, Bradi1g64487, Bradi1g64500, Bradi3g10520, Bradi3g21042, Bradi3g45350, Bradi1g41740, Bradi3g11430, Bradi4g11580, Bradi4g16430, Bradi4g16440, Bradi1g68740, Bradi5g00650, Bradi5g11620, Bradi5g11630

Pathway name: 2'-deoxymugineic acid phytosiderophore biosynthesis

Identifier: PWY-5912
Synonyms: DMA biosynthesis; Fe acquisition; iron acquisition; strategy II Fe-acquisition
Pathway class: Siderophore and Metallophore Biosynthesis
Linked pathways: 2'-deoxymugineate -> iron reduction and absorption -> Fe(III)-phytosiderophore transport -> hydroxylated mugineic acid phytosiderophore biosynthesis
Expected taxonomic range: Poaceae
Expected taxonomic range: Poaceae
References: PMID 16926158, 18034312, 15781441, 17951455, 11346963

Summary (from the reference record of this pathway):
Higher plants display different mechanisms of iron absorption the dicots and non-grass monocots extrude both protons and reducing substances from the roots and increase ferric reductases activity in the root plasma membrane in response to Fe deficiency referred to as Strategy I or iron reduction and absorption. The graminaceous monocots or Strategy II plants solubilize Fe by secreting phytosiderophores or mugineate's as seen in Fe(III)-phytosiderophore transport. The uptake is said to be facilitated by a putative transporter for the phytosiderophore-ferric Fe(III)-PS complex without a reduction process. The secreted mugineate's solubilize Fe3+ in the rhizosphere and is reabsorbed as Fe(III)-MA complex into the root plasma membrane [PMID 15781441]. Among the grasses rice is the least efficient in Fe uptake and is prone to Fe deficiency. A mutant isolated with a defective nicotianamine transferase 1 NAAT enzyme exhibited higher Fe accumulation, it is shown that the interruption of MA biosynthesis increases the plant's potential to trigger latent Fe-accumulation systems in rice [PMID 17951455]. NAS and NAATactivities have to increase for a corresponding increase in the secretion of MA's in Fe-deficient plants. Metabolic engineering of these enzymes in Fe-deficient crops is a desired goal in agricultural biotechnology. Hordeum vulgare is resistant to Fe deficiency and most of the genes and corresponding enzymes of mugineate biosynthetic pathway have been isolated and characterized [PMID 11346963]. All these enzymes are expressed in roots of Fe-deficient plants.
